Arginine biosynthesis in Peteryoungia desertarenae ADMK78

Genome GCF_005860795.2 (Alphaproteobacteria); 12 of 12 orthologous groups present.

- ArgA, N-acetylglutamate synthase (COG1246; EC 2.3.1.1): FE840_RS05385 (WP_246318853.1, 158 aa), FE840_RS10360 (WP_246318750.1, 175 aa)
  L-glutamate + acetyl-CoA = N-acetyl-L-glutamate + CoA + H(+)
- ArgJ, Glutamate N-acetyltransferase (ornithine transacetylase) (COG1364; EC 2.3.1.1;EC 2.3.1.35): FE840_RS02730 (WP_138287360.1, 413 aa)
  L-glutamate + acetyl-CoA = N-acetyl-L-glutamate + CoA + H(+); N(2)-acetyl-L-ornithine + L-glutamate = N-acetyl-L-glutamate + L-ornithine
- ArgB, N-acetylglutamate kinase (COG0548; EC 2.7.2.8): FE840_RS06595 (WP_138285630.1, 295 aa)
  N-acetyl-L-glutamate + ATP = N-acetyl-L-glutamyl 5-phosphate + ADP
- ArgC, N-acetyl-gamma-glutamylphosphate reductase (COG0002; EC 1.2.1.38): FE840_RS11300 (WP_138289101.1, 310 aa)
  N-acetyl-L-glutamate 5-semialdehyde + phosphate + NADP(+) = N-acetyl-L-glutamyl 5-phosphate + NADPH + H(+)
- ArgD, Acetylornithine aminotransferase (COG0160; EC 2.6.1.11): FE840_RS00865 (WP_138288882.1, 975 aa), FE840_RS01100 (WP_138288841.1, 426 aa)
  N(2)-acetyl-L-ornithine + 2-oxoglutarate = N-acetyl-L-glutamate 5-semialdehyde + L-glutamate
- ArgD, Acetylornithine aminotransferase (COG4992; EC 2.6.1.11;EC 2.6.1.17): FE840_RS06835 (WP_138285586.1, 398 aa)
  N(2)-acetyl-L-ornithine + 2-oxoglutarate = N-acetyl-L-glutamate 5-semialdehyde + L-glutamate; N-succinyl-(2S,6S)-2,6-diaminopimelate + 2-oxoglutarate = (S)-2-succinylamino-6-oxoheptanedioate + L-glutamate
- ArgE, Acetylornithine deacetylase (COG0624; EC 3.5.1.16): FE840_RS05435 (WP_138285835.1, 462 aa), FE840_RS06560 (WP_138285637.1, 397 aa), FE840_RS13635 (WP_138286043.1, 459 aa), FE840_RS16780 (WP_138287768.1, 417 aa)
  N(2)-acetyl-L-ornithine + H2O = L-ornithine + acetate
- CarA, Carbamoylphosphate synthase small subunit (COG0505; EC 6.3.5.5): FE840_RS15940 (WP_138286484.1, 401 aa)
  hydrogencarbonate + L-glutamine + 2 ATP + H2O = carbamoyl phosphate + L-glutamate + 2 ADP + phosphate + 2 H(+)
- CarB, Carbamoylphosphate synthase large subunit (COG0458; EC 6.3.5.5): FE840_RS15995 (WP_138286502.1, 1164 aa)
  hydrogencarbonate + L-glutamine + 2 ATP + H2O = carbamoyl phosphate + L-glutamate + 2 ADP + phosphate + 2 H(+)
- ArgF, Ornithine carbamoyltransferase (COG0078; EC 2.1.3.3): FE840_RS06840 (WP_138285585.1, 305 aa)
  carbamoyl phosphate + L-ornithine = L-citrulline + phosphate + H(+)
- ArgG, Argininosuccinate synthase (COG0137; EC 6.3.4.5): FE840_RS03470 (WP_138287167.1, 407 aa)
  L-citrulline + L-aspartate + ATP = 2-(N(omega)-L-arginino)succinate + AMP + diphosphate + H(+)
- ArgH, Argininosuccinate lyase (COG0165; EC 4.3.2.1): FE840_RS02875 (WP_138287333.1, 467 aa)
  2-(N(omega)-L-arginino)succinate = fumarate + L-arginine
